# Protein export - Oceanisphaera avium
KEGG pathway ocm03060
Organism: Oceanisphaera avium (Prokaryotes > Bacteria > other Gammaproteobacteria > Oceanisphaera)
Genes are placed on KEGG's reference pathway by orthology. The organism may not use every step.
Class: Genetic Information Processing > Folding, sorting and degradation

Genes:
* CBP12_11405: preprotein translocase subunit SecY [K03076]
* CBP12_09005: preprotein translocase subunit SecE [K03073]
* CBP12_05055: preprotein translocase subunit SecG [K03075]
* CBP12_00080: protein translocase subunit SecD [K03072]
* CBP12_00085: protein translocase subunit SecF [K03074]
* CBP12_00075: preprotein translocase subunit YajC [K03210]
* CBP12_10430: membrane protein insertase YidC [K03217]
* CBP12_12360: preprotein translocase subunit SecA [K03070; EC 7.4.2.8]
* CBP12_10910: protein-export chaperone SecB [K03071]
* CBP12_07905: signal recognition particle protein [K03106; EC 3.6.5.4]
* CBP12_10845: signal recognition particle-docking protein FtsY [K03110]
* CBP12_11525: twin-arginine translocase subunit TatA [K03116]
* CBP12_11530: twin-arginine translocase subunit TatB [K03117]
* CBP12_11535: twin-arginine translocase subunit TatC [K03118]
* CBP12_07970: S26 family signal peptidase [K03100; EC 3.4.21.89]
* CBP12_07810: signal peptidase II [K03101; EC 3.4.23.36]
